Pathway: Pyruvate metabolism - Nitrosococcus oceani
KEGG pathway noc00620
Organism: Nitrosococcus oceani (Prokaryotes > Bacteria > other Gammaproteobacteria > Nitrosococcus)
The steps and any description are KEGG's general ones. This genome's genes are matched to them by orthology.
Class: Metabolism > Carbohydrate metabolism

Pyruvate oxidation, pyruvate => acetyl-CoA (module M00307, complete in this genome)
1) Pyruvate + Thiamin diphosphate => 2-(alpha-Hydroxyethyl)thiamine diphosphate. Pyruvate + Thiamin diphosphate <=> 2-(alpha-Hydroxyethyl)thiamine diphosphate + CO2 (R00014, EC 1.2.4.1). Catalysed by pyruvate dehydrogenase E1 component subunit alpha: Noc_2111; pyruvate dehydrogenase E1 component subunit beta: Noc_2110; pyruvate dehydrogenase E1 component: Noc_1254.
2) 2-(alpha-Hydroxyethyl)thiamine diphosphate + Enzyme N6-(lipoyl)lysine <=> [Dihydrolipoyllysine-residue acetyltransferase] S-acetyldihydrolipoyllysine + Thiamin diphosphate (R03270, EC 1.2.4.1). Catalysed by pyruvate dehydrogenase E1 component subunit alpha: Noc_2111; pyruvate dehydrogenase E1 component subunit beta: Noc_2110; pyruvate dehydrogenase E1 component: Noc_1254.
3) [Dihydrolipoyllysine-residue acetyltransferase] S-acetyldihydrolipoyllysine <=> Acetyl-CoA + Enzyme N6-(dihydrolipoyl)lysine. Acetyl-CoA + Enzyme N6-(dihydrolipoyl)lysine <=> CoA + [Dihydrolipoyllysine-residue acetyltransferase] S-acetyldihydrolipoyllysine (R02569, EC 2.3.1.12). Catalysed by pyruvate dehydrogenase E2 component (dihydrolipoyllysine-residue acetyltransferase): Noc_1255.
Alternative to steps 1-3: Pyruvate => Acetyl-CoA. Pyruvate + CoA + NAD+ <=> Acetyl-CoA + CO2 + NADH + H+ (R00209, EC 1.2.1.104). Catalysed by pyruvate dehydrogenase E1 component subunit alpha: Noc_2111; pyruvate dehydrogenase E1 component subunit beta: Noc_2110; pyruvate dehydrogenase E1 component: Noc_1254; dihydrolipoyl dehydrogenase: Noc_0113, Noc_1256, Noc_2109; pyruvate dehydrogenase E2 component (dihydrolipoyllysine-residue acetyltransferase): Noc_1255.
4) Enzyme N6-(dihydrolipoyl)lysine <=> Enzyme N6-(lipoyl)lysine. Enzyme N6-(dihydrolipoyl)lysine + NAD+ <=> Enzyme N6-(lipoyl)lysine + NADH + H+ (R07618, EC 1.8.1.4). Catalysed by dihydrolipoyl dehydrogenase: Noc_0113, Noc_1256, Noc_2109.

CAM (Crassulacean acid metabolism), dark (module M00168, complete in this genome)
1) Phosphoenolpyruvate + CO2 => Oxaloacetate. Orthophosphate + Oxaloacetate <=> H2O + Phosphoenolpyruvate + CO2 (R00345, EC 4.1.1.31). Catalysed by phosphoenolpyruvate carboxylase: Noc_0770.
2) Oxaloacetate <=> (S)-Malate. (S)-Malate + NAD+ <=> Oxaloacetate + NADH + H+ (R00342, EC 1.1.1.37). Catalysed by malate dehydrogenase: Noc_2802.

Further reactions
(S)-Malate <=> Pyruvate + CO2. (S)-Malate + NADP+ <=> Pyruvate + CO2 + NADPH + H+ (R00216, EC 1.1.1.40). Catalysed by malate dehydrogenase (oxaloacetate-decarboxylating)(NADP+): Noc_0244, Noc_1582.
Acetyl phosphate <=> Acetate. ATP + Acetate <=> ADP + Acetyl phosphate (R00315, EC 2.7.2.1). Catalysed by acetate kinase: Noc_2716.
Pyruvate <=> Phosphoenolpyruvate. ATP + Pyruvate + H2O <=> AMP + Phosphoenolpyruvate + Orthophosphate (R00199, EC 2.7.9.2). Catalysed by pyruvate, water dikinase: Noc_1446.
Phosphoenolpyruvate => Pyruvate. ATP + Pyruvate <=> ADP + Phosphoenolpyruvate (R00200, EC 2.7.1.40). Catalysed by pyruvate kinase: Noc_0990, Noc_2805.
Acetyl phosphate => Acetate. Acetyl phosphate + H2O <=> Acetate + Orthophosphate (R00317, EC 3.6.1.7). Catalysed by acylphosphatase: Noc_0888.
Acetate <=> Acetyl adenylate. ATP + Acetate <=> Diphosphate + Acetyl adenylate (R00316, EC 6.2.1.1). Catalysed by acetyl-CoA synthetase: Noc_0873.
Acetyl adenylate <=> Acetyl-CoA. Acetyl adenylate + CoA <=> AMP + Acetyl-CoA (R00236, EC 6.2.1.1). Catalysed by acetyl-CoA synthetase: Noc_0873.
Acetyl-CoA => Acetoacetyl-CoA. 2 Acetyl-CoA <=> CoA + Acetoacetyl-CoA (R00238, EC 2.3.1.9). Catalysed by acetyl-CoA C-acetyltransferase: Noc_1891, Noc_0827.
Pyruvate => Acetate. Pyruvate + Ubiquinone + H2O <=> Acetate + Ubiquinol + CO2 (R03145, EC 1.2.5.1). Catalysed by pyruvate dehydrogenase (quinone): Noc_0471.
Acetyl-CoA => Malonyl-CoA. ATP + Acetyl-CoA + HCO3- <=> ADP + Orthophosphate + Malonyl-CoA (R00742, EC 6.4.1.2). Catalysed by acetyl-CoA carboxylase, biotin carboxylase subunit: Noc_1051; acetyl-CoA carboxylase carboxyl transferase subunit alpha: Noc_0848; acetyl-CoA carboxylase carboxyl transferase subunit beta: Noc_1022; acetyl-CoA carboxylase biotin carboxyl carrier protein: Noc_1052.
Acetyl-CoA => alpha-Isopropylmalate. alpha-Isopropylmalate + CoA <=> Acetyl-CoA + 3-Methyl-2-oxobutanoic acid + H2O (R01213, EC 2.3.3.13). Catalysed by 2-isopropylmalate synthase: Noc_2516.
Phosphoenolpyruvate => Pyruvate. Nucleoside triphosphate + Pyruvate <=> NDP + Phosphoenolpyruvate (R02320, EC 2.7.1.40). Catalysed by pyruvate kinase: Noc_0990, Noc_2805.
(S)-Malate <=> Fumarate. (S)-Malate <=> Fumarate + H2O (R01082, EC 4.2.1.2). Catalysed by fumarate hydratase, class II: Noc_1627.
Acetaldehyde <=> Acetate. Acetaldehyde + NAD+ + H2O <=> Acetate + NADH + H+ (R00710, EC 1.2.1.3). Catalysed by aldehyde dehydrogenase (NAD+): Noc_2605.
Acetaldehyde <=> Acetate. Acetaldehyde + NADP+ + H2O <=> Acetate + NADPH + H+ (R00711, EC 1.2.1.-). Catalysed by aldehyde dehydrogenase: Noc_2916.
Ethanol <=> Acetaldehyde. Ethanol + NAD+ <=> Acetaldehyde + NADH + H+ (R00754, EC 1.1.1.1). Catalysed by S-(hydroxymethyl)glutathione dehydrogenase / alcohol dehydrogenase: Noc_1394.
(R)-S-Lactoylglutathione => (R)-Lactate. (R)-S-Lactoylglutathione + H2O <=> Glutathione + (R)-Lactate (R01736, EC 3.1.2.6). Catalysed by hydroxyacylglutathione hydrolase: Noc_1750, Noc_1713.
(R)-S-Lactoylglutathione <=> Methylglyoxal. (R)-S-Lactoylglutathione <=> Glutathione + Methylglyoxal (R02530, EC 4.4.1.5). Catalysed by lactoylglutathione lyase: Noc_2681.

Compounds on the reference map, across all species
Pyruvate; Acetyl-CoA; Acetate; Oxaloacetate; Succinate; Formate; Thiamin diphosphate; Phosphoenolpyruvate; Malonyl-CoA; Acetaldehyde; Fumarate; (S)-Malate; (S)-Lactate; Acetyl phosphate; (R)-Lactate; Acetoacetyl-CoA; (S)-Lactaldehyde; Ethanol; Methylglyoxal; (R)-Lactaldehyde; (R)-2-Hydroxybutane-1,2,4-tricarboxylate; (R)-2-Ethylmalate; alpha-Isopropylmalate; Acetylenedicarboxylate; (R)-S-Lactoylglutathione; 2-Hydroxyethylenedicarboxylate; 2-(alpha-Hydroxyethyl)thiamine diphosphate; Acetyl adenylate; 2-Propylmalate; Enzyme N6-(lipoyl)lysine; Enzyme N6-(dihydrolipoyl)lysine; [Dihydrolipoyllysine-residue acetyltransferase] S-acetyldihydrolipoyllysine

Modules complete in this genome
CAM (Crassulacean acid metabolism), dark (M00168)
Pyruvate oxidation, pyruvate => acetyl-CoA (M00307)

Related pathways
Glycolysis / Gluconeogenesis; Citrate cycle (TCA cycle); Fatty acid biosynthesis; Alanine, aspartate and glutamate metabolism; Glycine, serine and threonine metabolism; Valine, leucine and isoleucine biosynthesis; Lysine biosynthesis; Glyoxylate and dicarboxylate metabolism; Propanoate metabolism; Butanoate metabolism; Nicotinate and nicotinamide metabolism
